MapMan bin: Photosynthesis > photophosphorylation > chlororespiration > NADH dehydrogenase-like (NDH) complex > subcomplex A > component NdhO
Species: Beta vulgaris subsp. vulgaris
Database: MapMan bin assignment (MapMan store resource 534)
Identifier: 1.1.8.1.2.8
Parent bin: Photosynthesis > photophosphorylation > chlororespiration > NADH dehydrogenase-like (NDH) complex > subcomplex A

Genes assigned to this bin (1):
- bv6_132550_qnan
